# Cagra.2315s0003 targets

Organism: Capsella grandiflora
Source: PlantRegMap
Method: promoter motif matches that lie in conserved elements or pass the FunTFBS conservation filter

Targets with a functional binding site (FunTFBS) (23):
Cagra.0084s0007 Cagra.0248s0048 Cagra.0430s0060 Cagra.0448s0008 Cagra.0537s0019 Cagra.0537s0020 Cagra.0568s0021 Cagra.0568s0022 Cagra.0612s0082 Cagra.0888s0006 Cagra.0914s0006 Cagra.0914s0007 Cagra.1561s0065 Cagra.1914s0016 Cagra.2026s0004 Cagra.3392s0001 Cagra.4031s0020 Cagra.4031s0021 Cagra.4031s0056 Cagra.4669s0004 Cagra.5118s0009 Cagra.5118s0049 Cagra.8559s0001

Targets with a motif in a conserved element (59):
Cagra.0050s0077, Cagra.0050s0103, Cagra.0114s0044, Cagra.0133s0078, Cagra.0228s0048, Cagra.0259s0012, Cagra.0316s0012, Cagra.0402s0010, Cagra.0402s0061, Cagra.0612s0013, Cagra.0635s0017, Cagra.0712s0028, Cagra.0712s0029, Cagra.0897s0041, Cagra.0914s0005, Cagra.0926s0055, Cagra.1013s0047, Cagra.10445s0016, Cagra.1085s0001, Cagra.1085s0075, Cagra.1189s0033, Cagra.1226s0003, Cagra.1317s0002, Cagra.1508s0044, Cagra.1508s0045,
Cagra.1508s0046, Cagra.1508s0173, Cagra.1508s0174, Cagra.1569s0002, Cagra.15822s0003, Cagra.1671s0206, Cagra.1671s0207, Cagra.1671s0341, Cagra.1695s0007, Cagra.1704s0003, Cagra.2175s0005, Cagra.2453s0007, Cagra.2495s0017, Cagra.2935s0006, Cagra.3166s0040, Cagra.3325s0008, Cagra.3356s0069, Cagra.3356s0072, Cagra.3542s0001, Cagra.4085s0004, Cagra.4091s0031, Cagra.4395s0020, Cagra.4395s0055, Cagra.4395s0162, Cagra.4408s0004,
Cagra.4553s0006, Cagra.4739s0017, Cagra.4739s0018, Cagra.6119s0001, Cagra.6624s0008, Cagra.6942s0048, Cagra.7717s0005, Cagra.8436s0004, Cagra.9063s0002
